Nitrotoluene degradation - Streptomyces camelliae
KEGG pathway scaj00633
Organism: Streptomyces camelliae (Prokaryotes > Bacteria > Actinomycetota > Streptomyces)
Projected from a reference pathway through KEGG orthologs, so not all of it need apply to this organism.
Class: Metabolism > Xenobiotics biodegradation and metabolism

Reactions:
- 2,4-Diamino-6-nitrotoluene <=> 2,4-Diamino-6-hydroxylaminotoluene (R08034, EC 1.12.99.6). Catalysed by hydrogenase large subunit: O1G22_38755; hydrogenase small subunit: O1G22_38760.
